# RNA biosynthesis > transcriptional regulation > MYB  transcription factor superfamily > transcription factor (MYB-related)

Organism: Fragaria vesca
Source: MapMan bin assignment (PLAZA 5.0)

Genes assigned to this bin (33):
- FvH4_2g08910
- FvH4_3g38150
- FvH4_6g16260
- FvH4_5g19500
- FvH4_5g04380
- FvH4_6g11950
- FvH4_7g31070
- FvH4_2g31190
- FvH4_5g34820
- FvH4_7g08710
- FvH4_5g12670
- FvH4_2g39750
- FvH4_1g13280
- FvH4_6g08190
- FvH4_1g07170
- FvH4_7g26850
- FvH4_4g37210
- FvH4_6g43450
- FvH4_6g32340
- FvH4_7g06630
- FvH4_7g16170
- FvH4_1g23150
- FvH4_7g23990
- FvH4_5g21140
- FvH4_2g08980
- FvH4_2g39660
- FvH4_1g13110
- FvH4_6g06380
- FvH4_5g16170
- FvH4_2g32022
- FvH4_1g10080
- FvH4_4g35340
- FvH4_1g26340

Identifier: 15.5.2.2
Parent bin: RNA biosynthesis > transcriptional regulation > MYB  transcription factor superfamily
